A KEGG organism pathway
Organism: Phascolarctos cinereus (koala) (Eukaryotes > Animals > Mammals > other Metatheria)
The steps and any description are KEGG's general ones. This genome's genes are matched to them by orthology.

## Interactions and regulation (reference wiring, genes placed by orthology)
* Key: -> activation, -| inhibition, => induced expression, =| repressed expression, --- binding, -+- dissociation, ..> indirect effect, -/- lost interaction, ... state change.
* UDP-N-acetyl-alpha-D-glucosamine -> CAMK2A group (CAMK2A, CAMK2B, CAMK2D, CAMK2G); TNNI3; PLN
* UDP-N-acetyl-alpha-D-glucosamine -| SP1
* CAMK2A group -> RYR2
* SP1 -> ATP2A3/ATP2A2/ATP2A1 (indirect effect)
* PRKCB -> NFKB1/RELA (indirect effect)
* NFKB1/RELA => MMP2/MMP9; COL1A1/COL1A2/COL3A1; TGFB1/TGFB2/TGFB3
* NFKB1/RELA -> AGT; REN; CMA1 (indirect effect)
* [Protein]-N(epsilon)-(carboxymethyl)lysine/[Protein]-N(epsilon)-(carboxyethyl)lysine/[Protein]-pyrraline -> NFKB1/RELA (indirect effect)
* [Protein]-N(epsilon)-(carboxymethyl)lysine/[Protein]-N(epsilon)-(carboxyethyl)lysine/[Protein]-pyrraline -> AGER
* AGER -> MAPK11 group (MAPK11, MAPK12, MAPK13, MAPK14); the complex of CYBB + CYBA + NCF1 + NCF2 + RAC1/RAC2 + NCF4; NFKB1/RELA; MAPK10/MAPK8/MAPK9 (indirect effect)
* REN -> Angiotensin I
* Hydrogen peroxide/Superoxide -> NFKB1/RELA (indirect effect)
* CMA1 -> Angiotensin II
* AGTR1 -> the complex of CYBB + CYBA + NCF1 + NCF2 + RAC1/RAC2 + NCF4 (indirect effect)
* Fatty acid -> PPARA
* PPARA => CPT1B; PDK3/PDK2/PDK4; CD36
* INS -> INSR
* INSR -> IRS1 (phosphorylation)
* IRS1 -/- PIK3CD group (PIK3CD, PIK3CA, PIK3CB, PIK3R3, PIK3R1, PIK3R2)
* PIK3CD group -/- Phosphatidylinositol-3,4,5-trisphosphate
* Phosphatidylinositol-3,4,5-trisphosphate -> AKT2/AKT1/AKT3
* AKT2/AKT1/AKT3 -> MTOR (indirect effect)
* AKT2/AKT1/AKT3 -> TBC1D4 (phosphorylation)
* AKT2/AKT1/AKT3 -/- GSK3B
* GSK3B -| GYS2/GYS1 (phosphorylation)
* GYS2/GYS1 -> Starch
* PTEN -| Phosphatidylinositol-3,4,5-trisphosphate (dephosphorylation)
* N-Acylsphingosine -> PRKCA/PRKCD; PTPA; PPP1CA/PPP1CC/PPP1CB; CTSD; PRKCZ
* PRKCA/PRKCD -| IRS1 (phosphorylation)
* PDK3/PDK2/PDK4 -| PDHA1/PDHB/110206774 [PDHA]
* Hydrogen peroxide -> VDAC1 group (VDAC1, VDAC2, VDAC3, SLC25A31, SLC25A6, SLC25A4, PPIF, 110220099 [SLC25A4S])
* Hydrogen peroxide/Superoxide -> PRKCA/PRKCB/PRKCG (indirect effect)
* PRKCA/PRKCB/PRKCG -| NOS3 (indirect effect)
* NOS3 -> Nitric oxide
* UDP-N-acetyl-alpha-D-glucosamine -| NOS3
* PARP1 -| GAPDH/110200972 [GAPDH]/110216028 [GAPDH]
* TGFB1/TGFB2/TGFB3 -> TGFBR1/TGFBR2
* TGFBR1/TGFBR2 -> SMAD2/SMAD3
* SMAD2/SMAD3 => TGFB1/TGFB2/TGFB3; COL1A1/COL1A2/COL3A1; MMP2/MMP9
* 110215741 [ACE]/110215742 [ACE] -> Angiotensin II
* Angiotensin II -> AGTR1
* AGTR1 -> PLCB3 group (PLCB3, PLCB1, PLCB4, PLCB2) (indirect effect)
* D-Glucose -> PRKCB (indirect effect)
* PRKCB -> TGFB1/TGFB2/TGFB3; COL1A1/COL1A2/COL3A1; MMP2/MMP9 (indirect effect)
* Diacylglycerol -> PLCB3 group; PRKCB
* D-Glucose -| G6PD (indirect effect)
* G6PD -/- NADPH
* GSR -/- Glutathione

## Genes
* G6PD (110200335): glucose-6-phosphate 1-dehydrogenase isoform X1 [K00036; EC 1.1.1.49, 1.1.1.363]
* 110200972: glyceraldehyde-3-phosphate dehydrogenase-like [K00134; EC 1.2.1.12]
* GAPDH (110213727): glyceraldehyde-3-phosphate dehydrogenase [K00134; EC 1.2.1.12]
* 110216028: LOW QUALITY PROTEIN: glyceraldehyde-3-phosphate dehydrogenase-like [K00134; EC 1.2.1.12]
* 110206774: pyruvate dehydrogenase E1 component subunit alpha [K00161; EC 1.2.4.1]
* PDHA1 (110210843): pyruvate dehydrogenase E1 component subunit alpha, somatic form, mitochondrial isoform X1 [K00161; EC 1.2.4.1]
* PDHB (110195975): pyruvate dehydrogenase E1 component subunit beta, mitochondrial isoform X1 [K00162; EC 1.2.4.1]
* SDHA (110207921): succinate dehydrogenase [ubiquinone] flavoprotein subunit, mitochondrial isoform X1 [K00234; EC 1.3.5.1]
* SDHB (110198439): succinate dehydrogenase [ubiquinone] iron-sulfur subunit, mitochondrial [K00235; EC 1.3.5.1]
* SDHC (110197971): succinate dehydrogenase cytochrome b560 subunit, mitochondrial isoform X1 [K00236]
* GSR (110222989): glutathione reductase, mitochondrial [K00383; EC 1.8.1.7]
* UQCRFS1 (110207439): ubiquinol-cytochrome c reductase iron-sulfur subunit [K00411; EC 7.1.1.8]
* CYTB (4108299): cytochrome b [K00412]
* CYC1 (110214368): ubiquinol-cytochrome c reductase cytochrome c1 subunit [K00413]
* UQCRC1 (110217023): ubiquinol-cytochrome c reductase core subunit 1 [K00414]
* UQCRC2 (110193476): ubiquinol-cytochrome c reductase core subunit 2 [K00415]
* UQCRH (110209299): ubiquinol-cytochrome c reductase subunit 6 [K00416]
* UQCRB (110195910): ubiquinol-cytochrome c reductase subunit 7 [K00417]
* UQCRQ (110211695): ubiquinol-cytochrome c reductase subunit 8 [K00418]
* 110201223: ubiquinol-cytochrome c reductase subunit 9 [K00419]
* UQCR10 (110215249): ubiquinol-cytochrome c reductase subunit 9 [K00419]
* UQCR11 (110223452): ubiquinol-cytochrome c reductase subunit 10 [K00420]
* GYS2 (110213885): glycogen [starch] synthase, liver isoform X1 [K00693; EC 2.4.1.11]
* GYS1 (110219774): LOW QUALITY PROTEIN: glycogen [starch] synthase, muscle [K00693; EC 2.4.1.11]
* GFPT1 (110207645): glutamine--fructose-6-phosphate aminotransferase [isomerizing] 1 isoform X1 [K00820; EC 2.6.1.16]
* GFPT2 (110216828): glutamine--fructose-6-phosphate aminotransferase [isomerizing] 2 [K00820; EC 2.6.1.16]
* PDK3 (110210803): pyruvate dehydrogenase kinase 2/3/4 [K00898; EC 2.7.11.2]
* PDK2 (110215793): pyruvate dehydrogenase kinase 2/3/4 [K00898; EC 2.7.11.2]
* PDK4 (110217579): pyruvate dehydrogenase kinase 2/3/4 [K00898; EC 2.7.11.2]
* PIK3CD (110199476): phosphatidylinositol 4,5-bisphosphate 3-kinase catalytic subunit delta isoform [K00922; EC 2.7.1.153]
* PIK3CA (110204454): phosphatidylinositol 4,5-bisphosphate 3-kinase catalytic subunit alpha isoform [K00922; EC 2.7.1.153]
* PIK3CB (110208219): phosphatidylinositol 4,5-bisphosphate 3-kinase catalytic subunit beta isoform isoform X1 [K00922; EC 2.7.1.153]
* PTEN (110199935): phosphatidylinositol 3,4,5-trisphosphate 3-phosphatase and dual-specificity protein phosphatase PTEN [K01110; EC 3.1.3.16, 3.1.3.48, 3.1.3.67]
* 110215741: LOW QUALITY PROTEIN: angiotensin-converting enzyme-like [K01283; EC 3.4.15.1]
* 110215742: LOW QUALITY PROTEIN: angiotensin-converting enzyme-like [K01283; EC 3.4.15.1]
* CMA1 (110206962): chymase [K01329; EC 3.4.21.39]
* CTSD (110197126): cathepsin D [K01379; EC 3.4.23.5]
* REN (110219584): renin [K01380; EC 3.4.23.15]
* MMP2 (110207503): 72 kDa type IV collagenase [K01398; EC 3.4.24.24]
* MMP9 (110193756): matrix metalloproteinase-9 [K01403; EC 3.4.24.35]
* ATP8 (4108295): ATP synthase F0 subunit 8 [K02125]
* ATP6 (4108294): ATP synthase F0 subunit 6 [K02126]
* ATP5PB (110218711): ATP synthase F(0) complex subunit B1, mitochondrial [K02127]
* ATP5MC2 (110194079): ATP synthase F(0) complex subunit C2, mitochondrial isoform X1 [K02128]
* 110196488: F-type H+-transporting ATPase subunit c [K02128]
* ATP5MC3 (110211591): ATP synthase F(0) complex subunit C3, mitochondrial isoform X1 [K02128]
* ATP5MC1 (110215697): ATP synthase F(0) complex subunit C1, mitochondrial [K02128]
* 110213720: F-type H+-transporting ATPase subunit 6 [K02131]
* ATP5PF (110214797): ATP synthase-coupling factor 6, mitochondrial [K02131]
* ATP5F1A (110207966): ATP synthase subunit alpha, mitochondrial [K02132]
* ATP5F1B (110210947): LOW QUALITY PROTEIN: ATP synthase subunit beta, mitochondrial [K02133; EC 7.1.2.2]
* ATP5F1D (110223475): ATP synthase subunit delta, mitochondrial [K02134]
* ATP5F1E (110205157): ATP synthase subunit epsilon, mitochondrial [K02135]
* ATP5F1C (110193350): ATP synthase subunit gamma, mitochondrial isoform X1 [K02136]
* 110208420: F-type H+-transporting ATPase subunit O [K02137]
* ATP5PO (110214903): ATP synthase subunit O, mitochondrial [K02137]
* ATP5PD (110219280): ATP synthase subunit d, mitochondrial [K02138]
* COX1 (4108296): cytochrome c oxidase subunit I [K02256; EC 7.1.1.9]
* COX2 (4108297): cytochrome c oxidase subunit II [K02261]
* COX3 (4108298): cytochrome c oxidase subunit III [K02262]
* COX4I1 (110210342): cytochrome c oxidase subunit 4 [K02263]
* COX4I2 (110211413): cytochrome c oxidase subunit 4 [K02263]
* COX5A (110213939): cytochrome c oxidase subunit 5a [K02264]
* COX5B (110206557): cytochrome c oxidase subunit 5b [K02265]
* 110221912: cytochrome c oxidase subunit 5b [K02265]
* COX6A2 (110220457): cytochrome c oxidase subunit 6a [K02266]
* COX6A1 (110222749): cytochrome c oxidase subunit 6a [K02266]
* COX6B1 (110202014): cytochrome c oxidase subunit 6b [K02267]
* COX6B2 (110219939): cytochrome c oxidase subunit 6b [K02267]
* COX6C (110196119): cytochrome c oxidase subunit 6c [K02268]
* 110202023: cytochrome c oxidase subunit 7a [K02270]
* 110202034: cytochrome c oxidase subunit 7a [K02270]
* COX7A2 (110217707): cytochrome c oxidase subunit 7a [K02270]
* COX7A2L (110218562): cytochrome c oxidase subunit 7a [K02270]
* COX7B (110193034): cytochrome c oxidase subunit 7b [K02271]
* COX7C (110222825): cytochrome c oxidase subunit 7c [K02272]
* COX8A (110223582): cytochrome c oxidase subunit 8 [K02273]
* NFKB1 (110209686): LOW QUALITY PROTEIN: nuclear factor NF-kappa-B p105 subunit [K02580]
* PIK3R3 (110209293): phosphatidylinositol 3-kinase regulatory subunit gamma [K02649]
* PIK3R1 (110216530): phosphatidylinositol 3-kinase regulatory subunit alpha isoform X1 [K02649]
* PIK3R2 (110223395): phosphatidylinositol 3-kinase regulatory subunit beta [K02649]
* PRKCA (110218307): protein kinase C alpha type [K02677; EC 2.7.11.13]
* GSK3B (110208073): glycogen synthase kinase-3 beta isoform X1 [K03083; EC 2.7.11.26]
* ND1 (4108302): NADH dehydrogenase subunit 1 [K03878; EC 7.1.1.2]
* ND2 (4108303): NADH dehydrogenase subunit 2 [K03879; EC 7.1.1.2]
* ND3 (4108304): NADH dehydrogenase subunit 3 [K03880; EC 7.1.1.2]
* ND4 (4108305): NADH dehydrogenase subunit 4 [K03881; EC 7.1.1.2]
* ND4L (4108306): NADH dehydrogenase subunit 4L [K03882; EC 7.1.1.2]
* ND5 (4108300): NADH dehydrogenase subunit 5 [K03883; EC 7.1.1.2]
* ND6 (4108301): NADH dehydrogenase subunit 6 [K03884; EC 7.1.1.2]
* NDUFS1 (110198504): NADH-ubiquinone oxidoreductase 75 kDa subunit, mitochondrial [K03934; EC 7.1.1.2]
* NDUFS2 (110197936): LOW QUALITY PROTEIN: NADH dehydrogenase [ubiquinone] iron-sulfur protein 2, mitochondrial [K03935; EC 7.1.1.2]
* NDUFS3 (110224032): NADH dehydrogenase [ubiquinone] iron-sulfur protein 3, mitochondrial [K03936; EC 7.1.1.2]
* 110213343: NADH dehydrogenase (ubiquinone) Fe-S protein 4 [K03937]
* NDUFS4 (110216203): NADH dehydrogenase [ubiquinone] iron-sulfur protein 4, mitochondrial [K03937]
* NDUFS5 (110206320): NADH dehydrogenase [ubiquinone] iron-sulfur protein 5 [K03938]
* 110198946: NADH dehydrogenase (ubiquinone) Fe-S protein 6 [K03939]
* NDUFS6 (110201212): LOW QUALITY PROTEIN: NADH dehydrogenase [ubiquinone] iron-sulfur protein 6, mitochondrial [K03939]
* NDUFS7 (110223462): NADH dehydrogenase [ubiquinone] iron-sulfur protein 7, mitochondrial isoform X1 [K03940; EC 7.1.1.2]
* NDUFS8 (110195346): NADH dehydrogenase [ubiquinone] iron-sulfur protein 8, mitochondrial [K03941; EC 7.1.1.2]
* NDUFV1 (110195468): LOW QUALITY PROTEIN: NADH dehydrogenase [ubiquinone] flavoprotein 1, mitochondrial [K03942; EC 7.1.1.2]
* NDUFV2 (110207769): LOW QUALITY PROTEIN: NADH dehydrogenase [ubiquinone] flavoprotein 2, mitochondrial [K03943; EC 7.1.1.2]
* NDUFV3 (110199159): NADH dehydrogenase [ubiquinone] flavoprotein 3, mitochondrial [K03944]
* 110196432: NADH dehydrogenase (ubiquinone) 1 alpha subcomplex subunit 1 [K03945]
* NDUFA1 (110200038): NADH dehydrogenase [ubiquinone] 1 alpha subcomplex subunit 1 [K03945]
* NDUFA2 (110220951): NADH dehydrogenase [ubiquinone] 1 alpha subcomplex subunit 2 [K03946]
* NDUFA3 (110219908): NADH dehydrogenase [ubiquinone] 1 alpha subcomplex subunit 3 [K03947]
* COXFA4L2 (110210967): NADH dehydrogenase [ubiquinone] 1 alpha subcomplex subunit 4-like 2 [K03948]
* COXFA4 (110217602): cytochrome c oxidase subunit NDUFA4 [K03948]
* NDUFA5 (110194181): NADH dehydrogenase [ubiquinone] 1 alpha subcomplex subunit 5 [K03949]
* NDUFA6 (110205861): NADH dehydrogenase [ubiquinone] 1 alpha subcomplex subunit 6 [K03950]
* NDUFA7 (110202106): NADH dehydrogenase [ubiquinone] 1 alpha subcomplex subunit 7 [K03951]
* NDUFA8 (110194955): NADH dehydrogenase [ubiquinone] 1 alpha subcomplex subunit 8 [K03952]
* NDUFA9 (110218727): NADH dehydrogenase [ubiquinone] 1 alpha subcomplex subunit 9, mitochondrial [K03953]
* NDUFA10 (110198841): NADH dehydrogenase [ubiquinone] 1 alpha subcomplex subunit 10, mitochondrial [K03954]
* NDUFAB1 (110214596): acyl carrier protein, mitochondrial [K03955]
* NDUFA11 (110197455): NADH dehydrogenase [ubiquinone] 1 alpha subcomplex subunit 11 [K03956]
* NDUFB1 (110204385): NADH dehydrogenase [ubiquinone] 1 beta subcomplex subunit 1 [K03957]
* NDUFB2 (110216136): NADH dehydrogenase [ubiquinone] 1 beta subcomplex subunit 2, mitochondrial [K03958]
* NDUFB3 (110197231): NADH dehydrogenase [ubiquinone] 1 beta subcomplex subunit 3 [K03959]
* NDUFB4 (110208079): NADH dehydrogenase [ubiquinone] 1 beta subcomplex subunit 4 [K03960]
* NDUFB5 (110204606): NADH dehydrogenase [ubiquinone] 1 beta subcomplex subunit 5, mitochondrial [K03961]
* NDUFB6 (110200844): NADH dehydrogenase [ubiquinone] 1 beta subcomplex subunit 6 [K03962]
* NDUFB7 (110203437): NADH dehydrogenase [ubiquinone] 1 beta subcomplex subunit 7 [K03963]
* NDUFB8 (110194368): NADH dehydrogenase [ubiquinone] 1 beta subcomplex subunit 8, mitochondrial isoform X1 [K03964]
* NDUFB9 (110193323): NADH dehydrogenase [ubiquinone] 1 beta subcomplex subunit 9 [K03965]
* NDUFB10 (110222053): NADH dehydrogenase [ubiquinone] 1 beta subcomplex subunit 10 [K03966]
* NDUFC1 (110194911): NADH dehydrogenase [ubiquinone] 1 subunit C1, mitochondrial [K03967]
* AGTR1 (110204798): type-1 angiotensin II receptor [K04166]
* TGFBR2 (110212998): TGF-beta receptor type-2 [K04388; EC 2.7.11.30]
* RAC1 (110193513): ras-related C3 botulinum toxin substrate 1 isoform X1 [K04392]
* MAPK10 (110209710): mitogen-activated protein kinase 10 isoform X1 [K04440; EC 2.7.11.24]
* MAPK8 (110215514): mitogen-activated protein kinase 8 isoform X1 [K04440; EC 2.7.11.24]
* MAPK9 (110216709): mitogen-activated protein kinase 9 isoform X1 [K04440; EC 2.7.11.24]
* MAPK11 (110205920): LOW QUALITY PROTEIN: mitogen-activated protein kinase 11 [K04441; EC 2.7.11.24]
* MAPK12 (110205921): mitogen-activated protein kinase 12 isoform X1 [K04441; EC 2.7.11.24]
* MAPK13 (110217326): mitogen-activated protein kinase 13 [K04441; EC 2.7.11.24]
* MAPK14 (110217327): mitogen-activated protein kinase 14 isoform X1 [K04441; EC 2.7.11.24]
* AKT2 (110202713): RAC-beta serine/threonine-protein kinase [K04456; EC 2.7.11.1]
* AKT1 (110203042): LOW QUALITY PROTEIN: RAC-alpha serine/threonine-protein kinase [K04456; EC 2.7.11.1]
* AKT3 (110205475): RAC-gamma serine/threonine-protein kinase isoform X1 [K04456; EC 2.7.11.1]
* SMAD2 (110207982): mothers against decapentaplegic homolog 2 isoform X1 [K04500]
* CAMK2A (110192850): calcium/calmodulin-dependent protein kinase type II subunit alpha isoform X1 [K04515; EC 2.7.11.17]
* CAMK2B (110206572): calcium/calmodulin-dependent protein kinase type II subunit beta isoform X1 [K04515; EC 2.7.11.17]
* CAMK2D (110218623): calcium/calmodulin-dependent protein kinase type II subunit delta isoform X1 [K04515; EC 2.7.11.17]
* CAMK2G (110221437): calcium/calmodulin-dependent protein kinase type II subunit gamma isoform X1 [K04515; EC 2.7.11.17]
* INS (110197190): insulin [K04526]
* INSR (110203364): insulin receptor isoform X1 [K04527; EC 2.7.10.1]
* TGFBR1 (110214564): TGF-beta receptor type-1 [K04674; EC 2.7.11.30]
* SP1 (110194006): transcription factor Sp1 [K04684]
* RELA (110195563): transcription factor p65 isoform X1 [K04735]
* RYR2 (110217820): LOW QUALITY PROTEIN: ryanodine receptor 2 [K04962]
* PLN (110197571): cardiac phospholamban [K05852]
* ATP2A3 (110193109): LOW QUALITY PROTEIN: sarcoplasmic/endoplasmic reticulum calcium ATPase 3 [K05853; EC 7.2.2.10]
* ATP2A2 (110196847): LOW QUALITY PROTEIN: sarcoplasmic/endoplasmic reticulum calcium ATPase 2 [K05853; EC 7.2.2.10]
* ATP2A1 (110222056): sarcoplasmic/endoplasmic reticulum calcium ATPase 1 isoform X1 [K05853; EC 7.2.2.10]
* PLCB3 (110195440): LOW QUALITY PROTEIN: 1-phosphatidylinositol 4,5-bisphosphate phosphodiesterase beta-3 [K05858; EC 3.1.4.11]
* PLCB1 (110207938): 1-phosphatidylinositol 4,5-bisphosphate phosphodiesterase beta-1 isoform X1 [K05858; EC 3.1.4.11]
* PLCB4 (110207974): 1-phosphatidylinositol 4,5-bisphosphate phosphodiesterase beta-4 isoform X1 [K05858; EC 3.1.4.11]
* PLCB2 (110223673): 1-phosphatidylinositol 4,5-bisphosphate phosphodiesterase beta-2 isoform X1 [K05858; EC 3.1.4.11]
* VDAC1 (110211722): voltage-dependent anion-selective channel protein 1 [K05862]
* SLC25A31 (110209837): ADP/ATP translocase 4 [K05863]
* SLC25A6 (110212779): ADP/ATP translocase 3 [K05863]
* 110220099: LOW QUALITY PROTEIN: ADP/ATP translocase 3-like [K05863]
* SLC25A4 (110222593): ADP/ATP translocase 1 [K05863]
* PRKCD (110197529): novel protein kinase C delta type [K06068; EC 2.7.11.13]
* COL1A1 (110215826): collagen alpha-1(I) chain [K06236]
* COL1A2 (110217565): collagen alpha-2(I) chain [K06236]
* CD36 (110206956): platelet glycoprotein 4 [K06259]
* PPP1CA (110195486): serine/threonine-protein phosphatase PP1-alpha catalytic subunit [K06269; EC 3.1.3.16]
* PPP1CC (110196829): serine/threonine-protein phosphatase PP1-gamma catalytic subunit [K06269; EC 3.1.3.16]
* PPP1CB (110206445): serine/threonine-protein phosphatase PP1-beta catalytic subunit [K06269; EC 3.1.3.16]
* SLC2A4 (110194311): solute carrier family 2, facilitated glucose transporter member 4 isoform X1 [K07191]
* MTOR (110199207): LOW QUALITY PROTEIN: serine/threonine-protein kinase mTOR [K07203; EC 2.7.11.1]
* PPARA (110201648): peroxisome proliferator-activated receptor alpha isoform X1 [K07294]
* SLC2A1 (110206215): solute carrier family 2, facilitated glucose transporter member 1 [K07299]
* RAC2 (110205748): ras-related C3 botulinum toxin substrate 2 [K07860]
* CYBA (110210311): cytochrome b-245, alpha polypeptide [K08009]
* NCF2 (110206849): neutrophil cytosol factor 2 [K08010]
* NCF1 (110221265): neutrophil cytosol factor 1 isoform X1 [K08011]
* NCF4 (110205735): neutrophil cytosol factor 4 isoform X1 [K08012]
* 110209363: carnitine O-palmitoyltransferase 2, mitochondrial-like isoform X1 [K08766; EC 2.3.1.21]
* CPT2 (110209364): carnitine O-palmitoyltransferase 2, mitochondrial isoform X1 [K08766; EC 2.3.1.21]
* 110223414: carnitine O-palmitoyltransferase 2, mitochondrial-like isoform X1 [K08766; EC 2.3.1.21]
* PPIF (110221475): peptidyl-prolyl isomerase F (cyclophilin D) [K09565; EC 5.2.1.8]
* AGT (110217880): angiotensinogen [K09821]
* NDUFB11 (110217509): LOW QUALITY PROTEIN: NADH dehydrogenase [ubiquinone] 1 beta subcomplex subunit 11, mitochondrial [K11351]
* NDUFA12 (110221795): NADH dehydrogenase [ubiquinone] 1 alpha subcomplex subunit 12 [K11352]
* NDUFA13 (110196178): NADH dehydrogenase [ubiquinone] 1 alpha subcomplex subunit 13 [K11353]
* TNNI3 (110220013): troponin I, cardiac muscle [K12044]
* NOS3 (110201937): nitric oxide synthase, endothelial isoform X1 [K13242; EC 1.14.13.39]
* TGFB1 (110202366): transforming growth factor beta-1 [K13375]
* TGFB2 (110205565): LOW QUALITY PROTEIN: transforming growth factor beta-2 [K13376]
* TGFB3 (110208305): transforming growth factor beta-3 [K13377]
* VDAC2 (110221481): voltage-dependent anion-selective channel protein 2 [K15040]
* VDAC3 (110196425): voltage-dependent anion-selective channel protein 3 isoform X1 [K15041]
* IRS1 (110200253): insulin receptor substrate 1 [K16172]
* PTPA (110193749): serine/threonine-protein phosphatase 2A activator isoform X1 [K17605]
* TBC1D4 (110212440): TBC1 domain family member 4 [K17902]
* PRKCZ (110200507): atypical protein kinase C zeta type [K18952; EC 2.7.11.13]
* CPT1B (110205905): carnitine O-palmitoyltransferase 1, muscle isoform isoform X1 [K19523; EC 2.3.1.21]
* PRKCB (110214622): protein kinase C beta type isoform X1 [K19662; EC 2.7.11.13]
* PRKCG (110220182): LOW QUALITY PROTEIN: protein kinase C gamma type [K19663; EC 2.7.11.13]
* COL3A1 (110213267): collagen type III alpha [K19720]
* AGER (110199342): receptor for advanced glycosylation end products [K19722]
* CYBB (110203146): NADPH oxidase 2 [K21421; EC 1.-.-.-]
* MPC1L (110194640): mitochondrial pyruvate carrier 1-like protein [K22138]
* MPC1 (110196937): mitochondrial pyruvate carrier 1 isoform X1 [K22138]
* MPC2 (110199736): LOW QUALITY PROTEIN: mitochondrial pyruvate carrier 2 [K22139]
* 110214828: LOW QUALITY PROTEIN: uncharacterized protein LOC110214828 [K22139]
* SMAD3 (110205871): mothers against decapentaplegic homolog 3 [K23605]
* PARP1 (110205515): poly [ADP-ribose] polymerase 1 [K24070; EC 2.4.2.30]

This pathway is Diabetic cardiomyopathy - Phascolarctos cinereus (koala).
KEGG pathway pcw05415
Class: Human Diseases > Cardiovascular disease

Diabetic cardiomyopathy has been defined as left ventricular dysfunction that occurs among patients with diabetes mellitus independent of a recognized cause such as coronary artery disease or hypertension. The pathogenesis of diabetic cardiomyopathy broadly involves hyperglycemia, increased circulating fatty acids, and insulin resistance contributing to reactive oxygen species (ROS) generation, mitochondrial dysfunction, impaired calcium metabolism, Renin-Angiotensin System (RAS) activation, and altered substrate metabolism. These effects result in cardiac fibrosis, hypertrophy, cardiomyocyte death, contractile dysfunction, endothelial cell damage and eventually heart failure. In the process of cardiac fibrosis, cardiac fibroblasts are the final effector cell.
